One subsystem of 2755382.3 (emmamglass/ProbioticsAndWomensHealth), a genome-scale metabolic model of Nocardia huaxiensis: 37 reactions and 62 genes.
The model file names no subsystems; reactions are grouped by the subsystem or pathway that their identifiers have in BiGG, VMH, KEGG or MetaCyc, so a group may be only a fragment of its pathway.
Gene identifiers with a prefix, such as mdu:MDUV_00200, appear to be sequence matches in KEGG and can belong to other species.

1. 5-Aminopentanoate:lipoate oxidoreductase (cyclizing), EC 1.21.4.1
   (R)-Lipoic acid + 5-Aminopentanoate ⇌ D-Proline + Dihydrolipoate  (cytosol)
   Genes: mdu:MDUV_00200 or sbh:SBI_01547 or nod:FOH10_20710

2. Creatinine amidohydrolase, EC 3.5.2.10
   Creatinine + H2O ⇌ Creatine  (cytosol)
   Genes: nsr:NS506_03540

3. rxn05124, EC 1.4.3.-, 1.4.3.M3
   gamma-L-Glutamylputrescine + H2O + O2 → gamma-glutamyl-gamma-butyraldehyde + NH3 + H2O2  (cytosol)
   Genes: rav:AAT18_13595 or cox:E0W60_30625 or saln:SALB1_1441

4. ARGININE-DEIMINASE-RXN, EC 3.5.3.6
   L-Arginine + H2O → NH3 + Citrulline  (cytosol)
   Genes: nod:FOH10_01605

5. N-acetyl-L-citrulline amidohydrolase, EC 3.5.1.16
   N-Acetyl-L-citrulline + H2O ⇌ Acetate + Citrulline  (cytosol)
   Genes: vbo:CKY39_17870

6. 2-N-acetyl-L-ornithine amidohydrolase, EC 3.5.1.14, 3.5.1.16
   H2O + N-Acetylornithine ⇌ Acetate + Ornithine  (cytosol)
   Genes: vbo:CKY39_17870

7. Carbamoyl-phosphate:L-ornithine carbamoyltransferase, EC 2.1.3.3
   Ornithine + Carbamoylphosphate → Citrulline + Phosphate + H+  (cytosol)
   Genes: nsr:NS506_03654

8. L-Ornithine:2-oxo-acid aminotransferase, EC 2.6.1.13
   2-Oxoglutarate + Ornithine ⇌ L-Glutamate5-semialdehyde + L-Glutamate  (cytosol)
   Genes: gru:GCWB2_08140

9. Amino-Acid N-Acetyltransferase, EC 2.3.1.1
   L-Glutamate + Acetyl-CoA → CoA + N-Acetyl-L-glutamate + H+  (cytosol)
   Genes: acp:A2cp1_1084 or hyc:E5678_07055 or phw:G7075_01715 or cfl:Cfla_1114 or nod:FOH10_20050 or cez:CBP52_01170 or rxy:Rxyl_2877 or nsr:NS506_00302 or nsr:NS506_03651 or cfi:Celf_2750 or nth:Nther_2394

10. ACETYLGLUTKIN-RXN, EC 2.7.2.8
   ATP + N-Acetyl-L-glutamate ⇌ n-acetylglutamyl-phosphate + ADP  (cytosol)
   Genes: nsr:NS506_03652

11. N-Acetyl-G-Glutamyl-Phosphate Reductase, Irreversible, Mitochondrial, EC 1.2.1.38
   NADPH + H+ + n-acetylglutamyl-phosphate ⇌ NADP + Phosphate + 2-Acetamido-5-oxopentanoate  (cytosol)
   Genes: nod:FOH10_09525

12. 2-N-acetyl-L-ornithine:2-oxoglutarate 5-aminotransferase, EC 2.6.1.11
   2-Oxoglutarate + N-Acetylornithine ⇌ 2-Acetamido-5-oxopentanoate + L-Glutamate  (cytosol)
   Genes: nsr:NS506_03653

13. ATP-L-glutamate 5-phosphotransferase, EC 2.7.2.11
   ATP + L-Glutamate ⇌ L-Glutamyl 5-phosphate + ADP  (cytosol)
   Genes: nsr:NS506_06855

14. Glutamate-5-Semialdehyde Dehydrogenase, Glyoxysome, EC 1.2.1.41
   NADPH + H+ + L-Glutamyl 5-phosphate → NADP + Phosphate + L-Glutamate5-semialdehyde  (cytosol)
   Genes: nsr:NS506_06765

15. L-Glutamate 5-semialdehyde:NAD+ oxidoreductase, EC 1.2.1.88, 1.5.1.12
   H2O + NAD + L-Glutamate5-semialdehyde ⇌ NADH + L-Glutamate + 2 H+  (cytosol)
   Genes: gms:SOIL9_57740 or nod:FOH10_02885

16. 2-N-acetyl-L-ornithine:L-glutamate N-acetyltransferase, EC 2.3.1.35
   N-Acetylornithine + L-Glutamate ⇌ Ornithine + N-Acetyl-L-glutamate  (cytosol)
   Genes: nsr:NS506_03651

17. Ornithine Decarboxylase, EC 4.1.1.17
   Ornithine + H+ → CO2 + Putrescine  (cytosol)
   Genes: nsr:NS506_05988

18. Acetyl-Coa:Putrescine N-Acetyltransferase, EC 2.3.1.57
   Putrescine + Acetyl-CoA → N-Acetylputrescine + CoA + H+  (cytosol)
   Genes: ciu:G4D55_11215 or halj:G9465_20700 or nfr:ERS450000_01880

19. N-Acetylputrescine:oxygen, EC 1.4.3.4
   H2O + O2 + N-Acetylputrescine → NH3 + H2O2 + N4-Acetylaminobutanal  (cytosol)
   Genes: gbr:Gbro_2005 or noz:DMB37_38505

20. N4-Acetylaminobutanal:NAD+ oxidoreductase, EC 1.2.1.3
   N4-Acetylaminobutanal + H2O + NAD ⇌ 4-Acetamidobutanoate + NADH + 2 H+  (cytosol)
   Genes: sld:T261_0279 or gor:KTR9_1017 or saln:SALB1_1965 or miz:BAB75_20785 or nod:FOH10_32775 or cgd:CR3_4330 or nod:FOH10_25510 or nsr:NS506_00422

21. putrescine:pyruvate aminotransferase, EC 2.6.1.-, 2.6.1.113, 2.6.1.29
   Pyruvate + Putrescine ⇌ L-Alanine + 4-Aminobutanal  (cytosol)
   Genes: nod:FOH10_19355

22. 4-Aminobutyraldehyde:NAD+ oxidoreductase, EC 1.2.1.3
   4-Aminobutanal + H2O + NADP ⇌ GABA + NADPH + 2 H+  (cytosol)
   Genes: sld:T261_0279 or gor:KTR9_1017 or saln:SALB1_1965 or miz:BAB75_20785 or nod:FOH10_32775 or cgd:CR3_4330 or nod:FOH10_25510 or nsr:NS506_00422

23. 1-pyrroline dehydrogenase, EC 1.2.1.-, 1.2.1.19, 1.2.1.3
   H2O + NAD + 4-Aminobutanal ⇌ NADH + 2 H+ + GABA  (cytosol)
   Genes: sld:T261_0279 or gor:KTR9_1017 or saln:SALB1_1965 or miz:BAB75_20785 or nod:FOH10_32775 or cgd:CR3_4330 or nod:FOH10_25510 or nsr:NS506_00422

24. L-Ornithine Ammonia-Lyase (Cyclizing; L-Proline-Forming), EC 4.3.1.12
   Ornithine → L-Proline + NH3  (cytosol)
   Genes: car:cauri_1343 or nfa:NFA_48620

25. Proline Racemase, EC 5.1.1.4
   L-Proline → D-Proline  (cytosol)
   Genes: hdi:HDIA_0807

26. 1-pyrroline-5-carboxylate reductase, EC 1.5.1.2
   NADP + L-Proline ⇌ NADPH + 2 H+ + 1-Pyrroline-5-carboxylate  (cytosol)
   Genes: nsr:NS506_00145

27. 1-pyrroline-5-carboxylate reductase, EC 1.5.1.2
   NAD + L-Proline ⇌ NADH + 2 H+ + 1-Pyrroline-5-carboxylate  (cytosol)
   Genes: nsr:NS506_00145

28. L-erythro-4-Hydroxyglutamate:2-oxoglutarate aminotransferase, EC 2.6.1.1, 2.6.1.23
   (2S,4R)-2-amino-4-hydroxypentanedioate + 2-Oxoglutarate ⇌ (2R)-2-hydroxy-4-oxopentanedioate + L-Glutamate  (cytosol)
   Genes: thep:DYI95_001560

29. 4-Guanidinobutanamide amidohydrolase, EC 3.5.1.4
   4-Guanidinobutanamide + H2O → 4-Guanidinobutanoate + NH3  (cytosol)
   Genes: nsr:NS506_02881 or vei:Veis_0353 or nsr:NS506_00343 or nod:FOH10_02160 or lagg:B0E33_10030

30. Creatinine iminohydrolase, EC 3.5.4.1, 3.5.4.21
   H2O + H+ + Creatinine ⇌ N-Methylhydantoin + NH3  (cytosol)
   Genes: nsr:NS506_06328

31. L-erythro-4-Hydroxyglutamate:NAD+ oxidoreductase, EC 1.5.1.12, 1.5.99.8
   4-Hydroxy-L-glutamate + NADH + 2 H+ ⇌ L-4-Hydroxyglutamatesemialdehyde + H2O + NAD  (cytosol)
   Genes: gms:SOIL9_57740 or nod:FOH10_02885

32. ARGDC, EC 4.1.1.19
   L-Arginine + H+ ⇌ CO2 + Agmatine  (cytosol)
   Genes: nod:FOH10_13985

33. AGMATINE-DEIMINASE-RXN, EC 3.5.3.12
   Agmatine + H2O → N-Carbamoylputrescine + NH3  (cytosol)
   Genes: nad:NCTC11293_06107

34. HPROa, EC 1.5.1.2
   trans-4-Hydroxy-L-proline + NAD ⇌ 3-Hydroxy-L-1-pyrroline-5-carboxylate + NADH + 2 H+  (cytosol)
   Genes: nsr:NS506_00145

35. L-hydroxyproline dehydrogenase (NADP), EC 1.5.1.2
   NADP + trans-4-Hydroxy-L-proline ⇌ NADPH + 2 H+ + 3-Hydroxy-L-1-pyrroline-5-carboxylate  (cytosol)
   Genes: nsr:NS506_00145

36. Urea:carbon-dioxide ligase (ADP-forming), EC 6.3.4.6
   ATP + Urea + H2CO3 ⇌ ADP + Phosphate + H+ + Allophanate  (cytosol)
   Genes: nsr:NS506_01456

37. Urea-1-carboxylate amidohydrolase, EC 3.5.1.54
   Allophanate + H2O + 3 H+ → 2 CO2 + 2 NH3  (cytosol)
   Genes: acb:A1S_1269 or nsr:NS506_01455 or ndp:E2C04_14660 or bsem:WJ12_17610

Genes: acp:A2cp1_1084, hyc:E5678_07055, phw:G7075_01715, cfl:Cfla_1114, nod:FOH10_20050, cez:CBP52_01170, rxy:Rxyl_2877, nsr:NS506_00302, nsr:NS506_03651, cfi:Celf_2750, nth:Nther_2394, mdu:MDUV_00200, sbh:SBI_01547, nod:FOH10_20710, nsr:NS506_03540, nsr:NS506_03652, nsr:NS506_06855, sld:T261_0279, gor:KTR9_1017, saln:SALB1_1965, miz:BAB75_20785, nod:FOH10_32775, cgd:CR3_4330, nod:FOH10_25510, nsr:NS506_00422, nad:NCTC11293_06107, ciu:G4D55_11215, halj:G9465_20700, nfr:ERS450000_01880, nsr:NS506_03654, gru:GCWB2_08140, rav:AAT18_13595, cox:E0W60_30625, saln:SALB1_1441, nsr:NS506_05988, acb:A1S_1269, nsr:NS506_01455, ndp:E2C04_14660, bsem:WJ12_17610, nod:FOH10_19355, gbr:Gbro_2005, noz:DMB37_38505, car:cauri_1343, nfa:NFA_48620, nod:FOH10_01605, nsr:NS506_02881, vei:Veis_0353, nsr:NS506_00343, nod:FOH10_02160, lagg:B0E33_10030, nsr:NS506_06328, thep:DYI95_001560, nsr:NS506_03653, hdi:HDIA_0807, gms:SOIL9_57740, nod:FOH10_02885, nsr:NS506_06765, nod:FOH10_13985, nsr:NS506_00145, nsr:NS506_01456, nod:FOH10_09525, vbo:CKY39_17870

Subsystem: Arginine and proline metabolism